UDP-alpha-D-glucuronate biosynthesis in Rahnella aquatilis CIP 78.65 = ATCC 33071

Class: Nucleotide-sugar biosynthesis. Proteins placed by automatic annotation (unreviewed entries).

Sub-pathway: UDP-alpha-D-glucuronate from UDP-alpha-D-glucose
Step 1 of 1: UDP-glucose 6-dehydrogenase (EC 1.1.1.22). Genes: Rahaq2_2029 (H2IX12)
  UDP-alpha-D-glucose + 2 NAD(+) + H2O = UDP-alpha-D-glucuronate + 2 NADH + 3 H(+) [RHEA:23596]
